One subsystem of Path2Models BMID000000142517, a genome-scale metabolic model of Gorilla gorilla gorilla: 48 reactions and 49 genes.
The model assigns no subsystems; reactions are grouped by the KEGG pathway of their KEGG reaction, so a group may be only a fragment of its pathway. Arrows are two-way because the pipeline did not curate directions.

- Hydroxytamoxifen <-> Endoxifen in the intracellular. R08269 (EC 1.14.14.1), encoded by CYP3A43 or LOC101147010 or LOC101147362 or LOC101149513.
- H2O + NADP(+) + Endoxifen <-> H(+) + dioxygen + NADPH + N-Desmethyltamoxifen in the intracellular. R08270 (EC 1.14.14.1), encoded by LOC101142890.
- H2O + NADP(+) + alpha-Hydroxy-N-desmethyltamoxifen <-> H(+) + dioxygen + NADPH + N-Desmethyltamoxifen in the intracellular. R08274 (EC 1.14.14.1), encoded by CYP3A43 or LOC101147010 or LOC101147362 or LOC101149513.
- tamoxifen <-> N-Desmethyltamoxifen in the intracellular. R08268 (EC 1.14.14.1), encoded by CYP3A43 or LOC101147010 or LOC101147362 or LOC101149513.
- N-Desmethyltamoxifen <-> N,N-Didesmethyltamoxifen in the intracellular. R08272 (EC 1.14.14.1), encoded by CYP3A43 or LOC101147010 or LOC101147362 or LOC101149513.
- H(+) + H2O + tamoxifen N-oxide + NADP(+) <-> H(+) + tamoxifen + dioxygen + NADPH in the intracellular. tamoxifen,NADPH:oxygen oxidoreductase (N-oxide-forming) (EC 1.14.13.8), encoded by FMO3 or FMO2 or FMO1 or FMO5 or FMO4 or LOC101129103.
- H2O + NADP(+) + alpha-Hydroxytamoxifen <-> H(+) + tamoxifen + dioxygen + NADPH in the intracellular. R08271 (EC 1.14.14.1), encoded by CYP3A43 or LOC101147010 or LOC101147362 or LOC101149513.
- H2O + NADP(+) + Hydroxytamoxifen <-> H(+) + tamoxifen + dioxygen + NADPH in the intracellular. R08267 (EC 1.14.14.1), encoded by LOC101142890.
- H2O + NADP(+) + 3-Hydroxylidocaine <-> H(+) + dioxygen + NADPH + Lidocaine in the intracellular. R08294 (EC 1.14.14.1), encoded by CYP3A43 or LOC101147010 or LOC101147362 or LOC101149513 or CYP1A2.
- Lidocaine <-> Monoethylglycinexylidide in the intracellular. R08293 (EC 1.14.14.1), encoded by CYP3A43 or LOC101147010 or LOC101147362 or LOC101149513 or CYP1A2.
- H2O + NADP(+) + 4-Hydroxyifosfamide <-> H(+) + dioxygen + ifosfamide + NADPH in the intracellular. R08285 (EC 1.14.14.1), encoded by CYP3A43 or LOC101147010 or LOC101147362 or LOC101149513 or CYP2B6 or CYP2C8 or 101151604.
- chloroacetaldehyde + Dechloroethylcyclophosphamide <-> ifosfamide in the intracellular. R08286 (EC 1.14.14.1), encoded by CYP3A43 or LOC101147010 or LOC101147362 or LOC101149513 or CYP2B6.
- chloroacetaldehyde + 2-Dechloroethylifosfamide <-> ifosfamide in the intracellular. R08287 (EC 1.14.14.1), encoded by CYP3A43 or LOC101147010 or LOC101147362 or LOC101149513 or CYP2B6.
- H2O + 4-hydroxycyclophosphamide + NADP(+) <-> H(+) + cyclophosphamide + dioxygen + NADPH in the intracellular. R08275 (EC 1.14.14.1), encoded by CYP3A43 or LOC101147010 or LOC101147362 or LOC101149513 or CYP2B6 or CYP2C8 or 101151604.
- chloroacetaldehyde + Dechloroethylcyclophosphamide <-> cyclophosphamide in the intracellular. R08276 (EC 1.14.14.1), encoded by CYP3A43 or LOC101147010 or LOC101147362 or LOC101149513.
- codeine(1+) + a reduced flavoprotein + dioxygen <-> morphine(1+) + H2O + an oxidized flavoprotein + formaldehyde in the intracellular. R03697 (EC 1.14.14.1), encoded by LOC101142890.
- H(+) + UDP + Morphine-3-glucuronide <-> morphine(1+) + UDP-alpha-D-glucuronate(3-) in the intracellular. R08262 (EC 2.4.1.17), encoded by LOC101135156 or LOC101135980 or UGT2B4 or 101145906 or UGT1A6.
- H(+) + UDP + Morphine-6-glucuronide <-> morphine(1+) + UDP-alpha-D-glucuronate(3-) in the intracellular. R08263 (EC 2.4.1.17), encoded by LOC101135156 or LOC101135980 or UGT2B4 or 101145906 or UGT1A6.
- H(+) + Codeine-6-glucuronide + UDP <-> codeine(1+) + UDP-alpha-D-glucuronate(3-) in the intracellular. R08261 (EC 2.4.1.17), encoded by LOC101135156 or LOC101135980 or UGT2B4 or 101145906 or UGT1A6.
- H2O + an oxidized flavoprotein + formaldehyde + Norcodeine <-> codeine(1+) + a reduced flavoprotein + dioxygen in the intracellular. R08264 (EC 1.14.14.1), encoded by CYP3A43 or LOC101147010 or LOC101147362 or LOC101149513.
- H2O + NADP(+) + 4-OH-VPA <-> H(+) + valproate + dioxygen + NADPH in the intracellular. R08325 (EC 1.14.14.1), encoded by CYP2B6 or CYP2C8 or 101151604 or LOC101146638.
- valproate <-> 4-Ene-VPA in the intracellular. R08324 (EC 1.14.14.1), encoded by CYP2B6 or CYP2C8 or 101151604 or LOC101146638.
- H2O + NADP(+) + 5-OH-VPA <-> H(+) + valproate + dioxygen + NADPH in the intracellular. R08326 (EC 1.14.14.1), encoded by CYP2B6 or CYP2C8 or 101151604 or LOC101146638.
- H2O + NADP(+) + 3-OH-VPA <-> H(+) + valproate + dioxygen + NADPH in the intracellular. R08327 (EC 1.14.14.1), encoded by LOC101146638.
- H2O + NADP(+) + Carbamazepine-10,11-epoxide <-> H(+) + dioxygen + carbamazepine + NADPH in the intracellular. R08312 (EC 1.14.14.1), encoded by CYP3A43 or LOC101147010 or LOC101147362 or LOC101149513 or CYP2C8 or 101151604.
- H2O + NADP(+) + 3-Hydroxycarbamazepine <-> H(+) + dioxygen + carbamazepine + NADPH in the intracellular. R08313 (EC 1.14.14.1), encoded by CYP3A43 or LOC101147010 or LOC101147362 or LOC101149513 or CYP2B6.
- H2O + dioxygen + Citalopram <-> hydrogen peroxide + Citalopram aldehyde + dimethylaminium in the intracellular. Citalopram:oxygen oxidoreductase(deaminating)(flavin-containing) (EC 1.4.3.4), encoded by MAOA or MAOB.
- H2O + dioxygen + Demethylcitalopram <-> hydrogen peroxide + methylammonium + Citalopram aldehyde in the intracellular. Demethylcitalopram:oxygen oxidoreductase(deaminating)(flavin-containing) (EC 1.4.3.4), encoded by MAOA or MAOB.
- H2O + dioxygen + Didemethylcitalopram <-> NH4(+) + hydrogen peroxide + Citalopram aldehyde in the intracellular. didemethylcitalopram:oxygen oxidoreductase(deaminating)(flavin-containing) (EC 1.4.3.4), encoded by MAOA or MAOB.
- H2O + Citalopram aldehyde + dioxygen <-> H(+) + hydrogen peroxide + Citalopram propionic acid in the intracellular. citalopram aldehyde:oxygen oxidoreductase (EC 1.2.3.1), encoded by AOX1.
- H(+) + dioxygen + felbamate + NADPH <-> p-Hydroxyfelbamate + H2O + NADP(+) in the intracellular. R08303 (EC 1.14.14.1), encoded by CYP3A43 or LOC101147010 or LOC101147362 or LOC101149513 or CYP2E1.
- H2O + Aldophosphamide + NADP(+) <-> H(+) + H(+) + NADPH + Carboxyphosphamide in the intracellular. carboxyphosphamide:NADP+ oxidoreductase (EC 1.2.1.5), encoded by ALDH3A1 or ALDH1A3 or LOC101147407.
- H2O + Aldophosphamide + NAD(+) <-> H(+) + H(+) + NADH(2-) + Carboxyphosphamide in the intracellular. carboxyphosphamide:NAD+ oxidoreductase (EC 1.2.1.5), encoded by ALDH3A1 or ALDH1A3 or LOC101147407.
- H(+) + NADH(2-) + Aldophosphamide <-> Alcophosphamide + NAD(+) in the intracellular. alcophosphamide:NAD+ oxidoreductase (EC 1.1.1.1), encoded by ADH5 or ADH6 or ADH4 or LOC101136823 or LOC101142845 or ADH7.
- H(+) + NADH(2-) + 3-Carbamoyl-2-phenylpropionaldehyde <-> 2-Phenyl-1,3-propanediol monocarbamate + NAD(+) in the intracellular. 2-phenyl-1,3-propanediol monocarbamate:NAD+ oxidoreductase (EC 1.1.1.1), encoded by ADH5 or ADH6 or ADH4 or LOC101136823 or LOC101142845 or ADH7.
- H(+) + NADH(2-) + 5-Phenyl-1,3-oxazinane-2,4-dione <-> 4-Hydroxy-5-phenyltetrahydro-1,3-oxazin-2-one + NAD(+) in the intracellular. 4-hydroxy-5-phenyltetrahydro-1,3-oxazin-2-one:NAD+ oxidoreductase (EC 1.1.1.1), encoded by ADH5 or ADH6 or ADH4 or LOC101136823 or LOC101142845 or ADH7.
- H2O + 3-Carbamoyl-2-phenylpropionaldehyde + NAD(+) <-> H(+) + H(+) + NADH(2-) + 3-Carbamoyl-2-phenylpropionic acid in the intracellular. 3-carbamoyl-2-phenylpropionaldehyde:NAD+ oxidoreductase (EC 1.2.1.5), encoded by ALDH3A1 or ALDH1A3 or LOC101147407.
- H2O + NADP(+) + 2-Hydroxyfelbamate <-> H(+) + dioxygen + felbamate + NADPH in the intracellular. R08304 (EC 1.14.14.1), encoded by CYP3A43 or LOC101147010 or LOC101147362 or LOC101149513 or CYP2E1.
- 4-hydroxycyclophosphamide <-> 4-Ketocyclophosphamide in the intracellular. R08277 (EC 1.14.14.1), encoded by CYP3A43 or LOC101147010 or LOC101147362 or LOC101149513.
- H2O + 4-Glutathionyl cyclophosphamide <-> Aldophosphamide + glutathione in the intracellular. 4-glutathionyl cyclophosphamide hydrolase (EC 2.5.1.18), encoded by MGST3 or GSTM2 or GSTM3 or GSTM1 or GSTM5 or 101140117 or GSTP1 or MGST1 or GSTO1 or LOC101146886 or GSTO2 or LOC101148684 or LOC101149517 or GSTK1 or GSTA4.
- 2-Ethylidene-1,5-dimethyl-3,3-diphenylpyrrolidine <-> Methadone in the intracellular. R08339 (EC 1.14.14.1), encoded by CYP3A43 or LOC101147010 or LOC101147362 or LOC101149513.
- LAAM <-> nor-LAAM in the intracellular. R08341 (EC 1.14.14.1), encoded by CYP3A43 or LOC101147010 or LOC101147362 or LOC101149513.
- nor-LAAM <-> dinor-LAAM in the intracellular. R08342 (EC 1.14.14.1), encoded by CYP3A43 or LOC101147010 or LOC101147362 or LOC101149513.
- 2-Hydroxycarbamazepine <-> 2-Hydroxyiminostilbene in the intracellular. R08318 (EC 1.14.14.1), encoded by CYP3A43 or LOC101147010 or LOC101147362 or LOC101149513.
- 2-Ethylidene-1,5-dimethyl-3,3-diphenylpyrrolidine <-> 2-Ethyl-5-methyl-3,3-diphenyl-1-pyrroline in the intracellular. R08340 (EC 1.14.14.1), encoded by CYP3A43 or LOC101147010 or LOC101147362 or LOC101149513.
- Citalopram N-oxide <-> Citalopram in the intracellular. R08344 (EC 1.14.14.1), encoded by LOC101142890.
- Citalopram <-> Demethylcitalopram in the intracellular. R08343 (EC 1.14.14.1), encoded by CYP3A43 or LOC101147010 or LOC101147362 or LOC101149513 or CYP2C8 or 101151604 or LOC101142890.
- Demethylcitalopram <-> Didemethylcitalopram in the intracellular. R08345 (EC 1.14.14.1), encoded by LOC101142890.

Subsystem: Drug metabolism - cytochrome P450